starch degradation II

Organism: Zea mays CML333
Source: MaizeGDB_E2P2_CML333 E2P2 pathway table (computationally predicted pathway/genome database)

Identifier: PWY-6724
Synonyms: starch mobilization in chloroplast stroma; transitory starch degradation in chloroplast stroma; starch degradation in chloroplast stroma
Pathway class: Starch Degradation
Linked pathways: starch -> starch biosynthesis; D-GLUCOSE -> to cytosol -> sucrose biosynthesis I (from photosynthesis)
Evidence in the reference record: computational, experimental
References: PMID 12508068, 10907795, 15286293, 20443193, 11468361, 9750347, 9761796, 11359613, 12508060, 10652124, 20192737, 17631522, 20018599, 19141707

Summary (from the reference record of this pathway):
General Background Plants accumulate and mobilize starch in both photosynthetic tissue (leaves) and non-photosynthetic storage tissues (such as tuber and seed endosperm). In leaves, starch is synthesized during the light period and is degraded during the dark period. In storage tissues, starch is degraded during tuber sprouting and seed germinating. Except for seed endosperm where starch degradation occurs in an acellular tissue, starch degradation generally occurs in the plastids (chloroplast of leaves and amyloplast of tubers) where starch accumulates. Isoforms of the starch degradation enzymes are also found and in many cases abundant in extra-plastidic subcellular locations in leaves and tubers. Their physiological functions are not well understood [PMID 20192737]. About This Pathway In leaves, starch biosynthesis leads to the formation of granules in the chloroplast stroma during the light period and the granules are degraded during the dark period. The starch granules have very complex structures. Starch is composed of two different polyglucan chains, amylopectins and α-amyloses. The amylopectin chains form double helices that are tightly packed in layers of crystalline lamellae. Starch degradation must proceed from the outside of these granules and requires the disruption of the tight association between amylopectin chains [PMID 20192737]. Recent work has helped to reveal multiple enzymes that are involved in making the exterior polyglucan chains on the starch polymers more accessible to hydrolytic degradation. Notably, in Arabidopsis two enzymes, glucan, water dikinase (GWD) [PMID 16914145, 17666166] and phosphoglucan, water dikinase (PWD) [PMID 15686522, 15618411] sequentially catalyze the addition of phosphate to the C6 and then the C3 residues of glucosyl residues in the amylopectin chains to move them from an insoluble to a soluble state [PMID 19325165, 20192737]. The SEX4 glucan phosphatase can help to make these soluble chains better substrates for the hydrolytic activity of β-amylases by removing the phosphates residues [PMID 20192737]. β-amylases such as BAM3 remove maltose units from the α-1,4-linked unbranched chains of the amylopectin. Maltose is then transported out of the chloroplast for inclusion in various cytosolic sugar metabolism pathways. As BAM3 and other chloroplastic β-amylases release maltose from the exposed chains, they eventually encounter branch points introduced by α-1,6-linked glucosyl residues. Glucoses linked in this manner are not substrates for β-amylases so these enzymes cannot act on the exposed chains again until a debranching enzyme, such as isoamylase 3 (ISA3) removes the α-1,6 linkages. Chloroplastic β-amylases can then continue to release maltose units for export. Malto-oligosaccharide chains containing fewer than four glucosyl residues can be acted on by DPE1 or other chloroplastic disproportionating enzymes to release glucose. This glucose is also be transported to the cytosol for use in sugar metabolism [PMID 20192737]. Though it is not depicted in this pathway, Chloroplastic β-amylases enzymes also likey act on any α-1,4-linked-malto-oligosaccharide chains that are free in the stroma that contain at least four glucose residues [PMID 20192737]. In some species, including Chlamydomonas reinhardtii [PMID 17018036]and Oryza sativa (rice) [PMID 18621947], the malto-oligosaccharides may also be broken down to α-D-glucose 1-phosphate by malto-oligosaccharide phosphorylase enzymes (see reaction). Although a chloroplastic enzyme with this activity can be found in Arabidopsis (PHS1), there is no evidence that it actually participates in starch degradation in that species [PMID 15173560]. In general, the potential in planta role of these enzymes in starch degradation remains a matter of on-going debate and investigation [PMID 20192737].

Steps:
1. starch + n ATP + n H2O => a 6-phosphogluco-amylopectin + n AMP + n phosphate (EC 2.7.9.4; RXN-12203)
   enzyme: alpha-glucan, water dikinase, encoded by Zm00026ab281190, Zm00026ab362130, Zm00026ab400490
2. a 6-phosphogluco-amylopectin + n ATP + n H2O => a 6-phosphogluco-3-phosphogluco-amylopectin + n AMP + n phosphate (EC 2.7.9.5; RXN-12204)
   enzyme: phosphoglucan, water dikinase, encoded by Zm00026ab412300, Zm00026ab412310
3. a 6-phosphogluco-3-phosphogluco-amylopectin + n H2O => an exposed unphosphorylated, unbranched malto-oligosaccharide tail on amylopectin + n phosphate (EC 3.1.3; RXN-12277)
   no enzyme is linked to this step in the database
4. a 6-phosphogluco-amylopectin + n H2O => an exposed unphosphorylated, unbranched malto-oligosaccharide tail on amylopectin + n phosphate (EC 3.1.3; RXN-12276)
   no enzyme is linked to this step in the database
   follows step 1
5. an exposed unphosphorylated, unbranched malto-oligosaccharide tail on amylopectin + n H2O => maltose + an exposed unphosphorylated, (α-1,6)-branched malto-oligosaccharide tail on amylopectin (EC 3.2.1.2; RXN-12279)
   no enzyme is linked to this step in the database
   follows step 3
6. an exposed unphosphorylated, (α-1,6)-branched malto-oligosaccharide tail on amylopectin + n H2O => amylopectin + n linear malto-oligosaccharide (EC 3.2.1.68; RXN-12280)
   enzyme: isoamylase, encoded by Zm00026ab086170, Zm00026ab101190, Zm00026ab101200, Zm00026ab101210, Zm00026ab163570, Zm00026ab176170, Zm00026ab290440, Zm00026ab319570, Zm00026ab418000
   follows step 7
7. a linear malto-oligosaccharide + H2O => a linear malto-oligosaccharide + maltose (EC 3.2.1.2; RXN-12384)
   no enzyme is linked to this step in the database
8. a glucan + maltotriose <=> a glucan + D-glucopyranose (EC 2.4.1.25; RXN-12391)
   enzyme: 4-alpha-glucanotransferase, encoded by Zm00026ab331450, Zm00026ab333280
9. an exposed unphosphorylated, unbranched malto-oligosaccharide tail on amylopectin + n H2O => amylopectin + maltose (EC 3.2.1.2; RXN-12278)
   enzyme: beta-amylase, encoded by Zm00026ab003600, Zm00026ab017000, Zm00026ab023730, Zm00026ab043400, Zm00026ab106430, Zm00026ab118880, Zm00026ab211350, Zm00026ab224780, Zm00026ab311000, Zm00026ab327260, Zm00026ab333340, Zm00026ab342620, Zm00026ab393070, Zm00026ab396940
   follows step 3, 4

Genes (30): Zm00026ab281190, Zm00026ab362130, Zm00026ab400490, Zm00026ab412300, Zm00026ab412310, Zm00026ab086170, Zm00026ab101190, Zm00026ab101200, Zm00026ab101210, Zm00026ab163570, Zm00026ab176170, Zm00026ab290440, Zm00026ab319570, Zm00026ab418000, Zm00026ab331450, Zm00026ab333280, Zm00026ab003600, Zm00026ab017000, Zm00026ab023730, Zm00026ab043400, Zm00026ab106430, Zm00026ab118880, Zm00026ab211350, Zm00026ab224780, Zm00026ab311000, Zm00026ab327260, Zm00026ab333340, Zm00026ab342620, Zm00026ab393070, Zm00026ab396940
